Entner-Doudoroff pathway in Dokdonella fugitiva

Class: Carbohydrate metabolism. Proteins placed by automatic annotation (unreviewed entries).

Member: phosphogluconate dehydratase (EC 4.2.1.12). Genes: edd (EV148_104220, A0A4R2I9P6), edd (FHW12_000675, A0A839F2F7)
  6-phospho-D-gluconate = 2-dehydro-3-deoxy-6-phospho-D-gluconate + H2O [RHEA:17277]
